# External stimuli response > light > red/far red light

Organism: Fragaria vesca
Source: MapMan bin assignment (PLAZA 5.0)

External stimuli response > light > red/far red light > phytochrome photoreceptor (PHY) (5):
FvH4_1g06850 FvH4_3g06380 FvH4_4g19750 FvH4_6g08760 FvH4_6g40650

External stimuli response > light > red/far red light > PHY-A translocation regulator (FHY1/FHL) (1):
FvH4_6g13420

External stimuli response > light > red/far red light > substrate adaptor module of CUL4-DDB1 ubiquitin ligase complex (4):
- FvH4_3g01260
- FvH4_5g04010
- FvH4_5g22570
- FvH4_7g15970

External stimuli response > light > red/far red light > substrate adaptor of  phytochrome signalling SCF ubiquitin ligase (EID1) (1):
FvH4_2g25611

External stimuli response > light > red/far red light > substrate adaptor of phytochrome signalling SCF ubiquitin ligase (AFR) (2):
FvH4_3g05461, FvH4_2g36671

External stimuli response > light > red/far red light > transcriptional regulator (FRS) (2):
FvH4_6g39512, FvH4_6g39513

External stimuli response > light > red/far red light > transcriptional regulator (PIF) (3):
FvH4_2g19790 FvH4_6g08610 FvH4_6g38940

External stimuli response > light > red/far red light > phytochrome-mediated agravitropism (2):
- FvH4_3g37820
- FvH4_3g37850

Identifier: 26.1.1
Parent bin: External stimuli response > light
Child terms with annotated genes: External stimuli response > light > red/far red light > phytochrome photoreceptor (PHY) (5); External stimuli response > light > red/far red light > PHY-A translocation regulator (FHY1/FHL) (1); External stimuli response > light > red/far red light > substrate adaptor module of CUL4-DDB1 ubiquitin ligase complex (4); External stimuli response > light > red/far red light > substrate adaptor of  phytochrome signalling SCF ubiquitin ligase (EID1) (1); External stimuli response > light > red/far red light > substrate adaptor of phytochrome signalling SCF ubiquitin ligase (AFR) (2); External stimuli response > light > red/far red light > transcriptional regulator (FRS) (2); External stimuli response > light > red/far red light > transcriptional regulator (PIF) (3); External stimuli response > light > red/far red light > phytochrome-mediated agravitropism (2)
